MapMan bin: DNA damage response > DNA-protein crosslink (DPC) repair > protein component peptidase (WSS1a)
Species: Punica granatum
Database: MapMan bin assignment (PLAZA 5.0)
Identifier: 14.10.2
Parent bin: DNA damage response > DNA-protein crosslink (DPC) repair

Genes assigned to this bin (1):
- PGR102G0515
